EPHA1
Organism: Canis lupus familiaris

Receptors in cell-cell communication lists:
1. EFNA1: listed by ConnectomeDB2025; inferred from the human pair; PMID 22568954
2. EFNA2: listed by ConnectomeDB2025; inferred from the human pair; PMID 22568954
3. EFNA3: listed by ConnectomeDB2025; inferred from the human pair; PMID 22568954
4. EFNA4: listed by ConnectomeDB2025; inferred from the human pair; PMID 22568954
5. EFNA5: listed by ConnectomeDB2025; inferred from the human pair; PMID 22568954